A KEGG organism pathway
Organism: Tomitella fengzijianii (Prokaryotes > Bacteria > Actinomycetota > Tomitella)
Projected from a reference pathway through KEGG orthologs, so not all of it need apply to this organism.

Reaction sequence 1:
1) L-Aspartate => 4-Phospho-L-aspartate. ATP + L-Aspartate <=> ADP + 4-Phospho-L-aspartate (R00480, EC 2.7.2.4). Catalysed by aspartate kinase: FO059_02550.
2) 4-Phospho-L-aspartate => L-Aspartate 4-semialdehyde. L-Aspartate 4-semialdehyde + Orthophosphate + NADP+ <=> 4-Phospho-L-aspartate + NADPH + H+ (R02291, EC 1.2.1.11). Catalysed by aspartate-semialdehyde dehydrogenase: FO059_02555.
3) L-Aspartate 4-semialdehyde => (2S,4S)-4-Hydroxy-2,3,4,5-tetrahydrodipicolinate. L-Aspartate 4-semialdehyde + Pyruvate <=> (2S,4S)-4-Hydroxy-2,3,4,5-tetrahydrodipicolinate + H2O (R10147, EC 4.3.3.7). Catalysed by 4-hydroxy-tetrahydrodipicolinate synthase: dapA (FO059_01000), dapA (FO059_10375).
4) (2S,4S)-4-Hydroxy-2,3,4,5-tetrahydrodipicolinate => 2,3,4,5-Tetrahydrodipicolinate. 2,3,4,5-Tetrahydrodipicolinate + NAD+ + H2O <=> (2S,4S)-4-Hydroxy-2,3,4,5-tetrahydrodipicolinate + NADH + H+ (R04198, EC 1.17.1.8). Catalysed by 4-hydroxy-tetrahydrodipicolinate reductase: FO059_10400. Alternatively: 2,3,4,5-Tetrahydrodipicolinate + NADP+ + H2O <=> (2S,4S)-4-Hydroxy-2,3,4,5-tetrahydrodipicolinate + NADPH + H+ (R04199, EC 1.17.1.8). Catalysed by 4-hydroxy-tetrahydrodipicolinate reductase: FO059_10400.
5) 2,3,4,5-Tetrahydrodipicolinate => N-Succinyl-2-L-amino-6-oxoheptanedioate. Succinyl-CoA + 2,3,4,5-Tetrahydrodipicolinate + H2O <=> CoA + N-Succinyl-2-L-amino-6-oxoheptanedioate (R04365, EC 2.3.1.117). Catalysed by 2,3,4,5-tetrahydropyridine-2,6-dicarboxylate N-succinyltransferase: dapD (FO059_07660).
6) N-Succinyl-2-L-amino-6-oxoheptanedioate <=> N-Succinyl-LL-2,6-diaminoheptanedioate. N-Succinyl-LL-2,6-diaminoheptanedioate + 2-Oxoglutarate <=> N-Succinyl-2-L-amino-6-oxoheptanedioate + L-Glutamate (R04475, EC 2.6.1.17). Catalysed by acetylornithine/N-succinyldiaminopimelate aminotransferase: FO059_11240; N-succinyldiaminopimelate aminotransferase: FO059_05895.
7) N-Succinyl-LL-2,6-diaminoheptanedioate => LL-2,6-Diaminoheptanedioate. N-Succinyl-LL-2,6-diaminoheptanedioate + H2O <=> Succinate + LL-2,6-Diaminoheptanedioate (R02734, EC 3.5.1.18). Catalysed by succinyl-diaminopimelate desuccinylase: FO059_07665.
8) LL-2,6-Diaminoheptanedioate <=> meso-2,6-Diaminoheptanedioate (R02735, EC 5.1.1.7). Catalysed by diaminopimelate epimerase: FO059_10240.
9) meso-2,6-Diaminoheptanedioate => L-Lysine. meso-2,6-Diaminoheptanedioate <=> L-Lysine + CO2 (R00451, EC 4.1.1.20). Catalysed by diaminopimelate decarboxylase: lysA (FO059_08015).

Further reactions:
- L-2-Amino-6-oxoheptanedioate <=> meso-2,6-Diaminoheptanedioate. meso-2,6-Diaminoheptanedioate + NADP+ + H2O <=> L-2-Amino-6-oxoheptanedioate + Ammonia + NADPH + H+ (R02755, EC 1.4.1.16). Catalysed by diaminopimelate dehydrogenase: FO059_12740.
- meso-2,6-Diaminoheptanedioate => UDP-N-acetylmuramoyl-L-alanyl-gamma-D-glutamyl-meso-2,6-diaminopimelate. ATP + UDP-N-acetylmuramoyl-L-alanyl-D-glutamate + meso-2,6-Diaminoheptanedioate <=> ADP + Orthophosphate + UDP-N-acetylmuramoyl-L-alanyl-gamma-D-glutamyl-meso-2,6-diaminopimelate (R02788, EC 6.3.2.13). Catalysed by UDP-N-acetylmuramoyl-L-alanyl-D-glutamate--2,6-diaminopimelate ligase: FO059_11800.
- UDP-N-acetylmuramoyl-L-alanyl-gamma-D-glutamyl-meso-2,6-diaminopimelate => UDP-N-acetylmuramoyl-L-alanyl-D-glutamyl-6-carboxy-L-lysyl-D-alanyl-D-alanine. ATP + UDP-N-acetylmuramoyl-L-alanyl-gamma-D-glutamyl-meso-2,6-diaminopimelate + D-Alanyl-D-alanine <=> ADP + Orthophosphate + UDP-N-acetylmuramoyl-L-alanyl-D-glutamyl-6-carboxy-L-lysyl-D-alanyl-D-alanine (R04617, EC 6.3.2.10). Catalysed by UDP-N-acetylmuramoyl-tripeptide--D-alanyl-D-alanine ligase: FO059_11795.
- L-Homoserine <=> L-Aspartate 4-semialdehyde. L-Homoserine + NAD+ <=> L-Aspartate 4-semialdehyde + NADH + H+ (R01773, EC 1.1.1.3). Catalysed by homoserine dehydrogenase: FO059_08020.
- L-Homoserine <=> L-Aspartate 4-semialdehyde. L-Homoserine + NADP+ <=> L-Aspartate 4-semialdehyde + NADPH + H+ (R01775, EC 1.1.1.3). Catalysed by homoserine dehydrogenase: FO059_08020.

This pathway is Lysine biosynthesis - Tomitella fengzijianii.
KEGG pathway toy00300
Class: Metabolism > Amino acid metabolism

Modules complete in this genome:
- Lysine biosynthesis, DAP dehydrogenase pathway, aspartate => lysine (M00526)
- Lysine biosynthesis, succinyl-DAP pathway, aspartate => lysine (M00016)
